Gamma-glutamyl cycle

Organism: Triticum aestivum
Source: Plant Reactome R-TAE-1119342

Inferred computationally, by protein orthology, from the curated rice pathway; names of forms and residue numbers follow that pathway's proteins.

Parent pathway: Cofactor biosyntheses

Steps in order:

Reaction 1: 5-oxoprolinase (ATP-hydrolysing)
OPRO + H2O + ATP => L-Glu + Pi + ADP
Location: cytosol
Enzyme or catalyst: Homologues of Putative 5-oxoprolinase (LOC_Os01g73514), 5-oxoprolinase (ATP-hydrolyzing) activity (EC 3.5.2.9)
Where:
  OPRO = 5-oxo-L-prolinate
  L-Glu = L-glutamate(1-)
  Homologues of Putative 5-oxoprolinase (LOC_Os01g73514) = any of LOC123145510, LOC123138250, LOC123128391
Followed by: step 2

Reaction 2: Glutamate--cysteine ligase
L-Cys + L-Glu + ATP => gGluCys + Pi + ADP
Location: cytosol
Enzyme or catalyst: Homologues of glutamate--cysteine ligase (LOC_OS05G03820.1), glutamate-cysteine ligase activity (EC 6.3.2.2)
Where:
  L-Cys = L-cysteine zwitterion
  gGluCys = L-gamma-glutamyl-L-cysteinate(1-)
  Homologues of glutamate--cysteine ligase (LOC_OS05G03820.1) = any of LOC606345, LOC123180289, LOC123110039
Followed by: step 3

Reaction 3: glutathione synthetase
gGluCys + ATP + Gly => GSH + Pi + ADP
Location: cytosol
Enzyme or catalyst: Glutathione synthase., glutathione synthase activity (EC 6.3.2.3)
Where:
  Gly = glycine zwitterion
  GSH = glutathionate(1-)
  Glutathione synthase. = any of Homologues of glutathione synthetase (LOC_OS12G34380.1), Homologues of glutathione synthetase (LOC_OS11G42350.1), Homologues of glutathione synthetase (LOC_OS12G16200.1)
  Homologues of glutathione synthetase (LOC_OS12G34380.1) = any of LOC123119862, TraesCS5A02G099200, TraesCS5B02G104500
  Homologues of glutathione synthetase (LOC_OS11G42350.1) = any of LOC543030, LOC123136493, LOC123143989
  Homologues of glutathione synthetase (LOC_OS12G16200.1) = any of LOC123158946, LOC123148878, LOC123167324

Genes (15): LOC123110039, LOC123119862, LOC123128391, LOC123136493, LOC123138250, LOC123143989, LOC123145510, LOC123148878, LOC123158946, LOC123167324, LOC123180289, LOC543030, LOC606345, TraesCS5A02G099200, TraesCS5B02G104500